L-glutamate biosynthesis via GLT pathway in Atta colombica

Class: Amino-acid biosynthesis. Proteins placed by automatic annotation (unreviewed entries).

Sub-pathway: L-glutamate from 2-oxoglutarate and L-glutamine (NAD(+) route)
Step 1 of 1: glutamate synthase (NADH) (EC 1.4.1.14). Genes: ALC53_13314 (A0A195AW55)
  2 L-glutamate + NAD(+) = L-glutamine + 2-oxoglutarate + NADH + H(+) [RHEA:13753]
